Inositol phosphate metabolism in Phascolarctobacterium sp. CAG:266 (metagenomic species pangenome msp_0594)
Subsystem of Gut microbiome atlas model msp_0594, a genome-scale metabolic model of Phascolarctobacterium sp. CAG:266 (metagenomic species pangenome msp_0594). It holds 3 reactions.
The model file names no subsystems; reactions are grouped by the subsystem or pathway that their identifiers have in BiGG, VMH, KEGG or MetaCyc, so a group may be only a fragment of its pathway.

1. myo-Inositol 1-phosphate phosphahydrolase (rxn00881), EC 3.1.3.25
   H2O + Inositol 1-phosphate → Phosphate + H+ + L-Inositol  (cytosol)

2. myo-Inositol 4-phosphate phosphahydrolase (rxn00882), EC 3.1.3.25
   H2O + Inositol 4-phosphate → Phosphate + H+ + L-Inositol  (cytosol)

3. myo-Inositol-hexakisphosphate 3-phosphohydrolase (rxn02417), EC 3.1.3.8, 3.1.3.62
   H2O + Phytate → Phosphate + H+ + Inositol 1,2,4,5,6-pentakisphosphate  (cytosol)